primary ovarian insufficiency 8
Mus musculus, Rat Genome Database disease ontology annotations

A primary ovarian insufficiency that has material basis in homozygous mutation in the STAG3 gene on chromosome 7q22.

Identifier: DOID:0080865
Synonyms: POF8; premature ovarian failure 8; primary ovarian failure 8
Parent terms: is a autosomal recessive disease; is a primary ovarian insufficiency
Evidence codes: ISO sequence orthology

Genes annotated directly (1):
- Stag3 (STAG3 cohesin complex component): ISO from OMIM; ISO from ClinVar PMID:25741868
